A KEGG organism pathway
Organism: Heyndrickxia vini (Prokaryotes > Bacteria > Bacilli > Heyndrickxia)
Projected from a reference pathway through KEGG orthologs, so not all of it need apply to this organism.
Only part of this genome's gene assignments is listed here.

## Reactions
  Chloroacetic acid => Glycolate. Chloroacetic acid + H2O <=> Glycolate + Hydrochloric acid (R05287, EC 3.8.1.2). Catalysed by 2-haloacid dehalogenase: I5776_05435.
  4-Chlorocatechol => 5-Chloro-2-hydroxymuconic semialdehyde. 4-Chlorocatechol + Oxygen <=> 5-Chloro-2-hydroxymuconic semialdehyde (R05406, EC 1.13.11.2). Catalysed by catechol 2,3-dioxygenase: I5776_03065.

This pathway is Chlorocyclohexane and chlorobenzene degradation - Heyndrickxia vini.
KEGG pathway bvj00361
Class: Metabolism > Xenobiotics biodegradation and metabolism
